Organism: Cannabis sativa Purple Kush
Source: Csativa_pkCyc enzyme list, placed on PMN pathways by enzyme name (computationally predicted pathway/genome database)

Reactions in order:
1. (2E,6E)-farnesyl diphosphate + 3-methylbut-3-en-1-yl diphosphate => geranylgeranyl diphosphate + diphosphate (EC 2.5.1.29)
   enzyme: geranylgeranyl diphosphate synthase, encoded by PK16614.1, PK15935.1, PK04333.1, PK11447.1, PK10442.1
2. geranylgeranyl diphosphate + NADPH + H+ => dihydrogeranylgeranyl diphosphate + NADP+ (EC 1.3.1)
   enzyme: geranylgeranyl diphosphate reductase, encoded by PK27681.1, PK19005.1, PK26066.1, PK09072.1, PK29420.1
3. dihydrogeranylgeranyl diphosphate + NADPH + H+ => tetrahydrogeranylgeranyl diphosphate + NADP+ (EC 1.3.1)
   enzyme: dihydrogeranylgeranyl diphosphate reductase, encoded by PK27681.1, PK19005.1, PK26066.1, PK09072.1, PK29420.1
4. tetrahydrogeranylgeranyl diphosphate + NADPH + H+ => phytyl diphosphate + NADP+ (EC 1.3.1)
   enzyme: tetrahydrogeranylgeranyl diphosphate reductase, encoded by PK27681.1, PK19005.1, PK26066.1, PK09072.1, PK29420.1
5. chorismate => isochorismate (EC 5.4.4.2)
   enzyme: isochorismate synthase, encoded by PK03778.1
6. H+ + isochorismate + 2-oxoglutarate => (1R,2S,5S,6S)-2-succinyl-5-enolpyruvyl-6-hydroxycyclohex-3-ene-1-carboxylate + CO2 (EC 2.2.1.9)
   enzyme: 2-succinyl-5-enolpyruvyl-6-hydroxy-3-cyclohexene-1-carboxylate synthase, encoded by PK15607.1, PK22863.1, PK00140.1, PK19187.1
7. (1R,2S,5S,6S)-2-succinyl-5-enolpyruvyl-6-hydroxycyclohex-3-ene-1-carboxylate => (1R,6R)-6-hydroxy-2-succinylcyclohexa-2,4-diene-1-carboxylate + pyruvate (EC 4.2.99.20)
   enzyme: (1R,6R)-2-succinyl-6-hydroxy-2,4-cyclohexadiene-1-carboxylate synthase, encoded by PK15607.1, PK22863.1, PK00140.1, PK19187.1
8. (1R,6R)-6-hydroxy-2-succinylcyclohexa-2,4-diene-1-carboxylate => 2-succinylbenzoate + H2O (EC 4.2.1.113)
   enzyme: o-succinylbenzoate synthase, encoded by PK15607.1, PK22863.1, PK00140.1, PK19187.1
9. 2-succinylbenzoate + coenzyme A + ATP => 4-(2'-carboxyphenyl)-4-oxobutyryl-CoA + AMP + diphosphate (EC 6.2.1.26)
   no enzyme is linked to this step in the database
10. H+ + 4-(2'-carboxyphenyl)-4-oxobutyryl-CoA => 1,4-dihydroxy-2-naphthoyl-CoA + H2O (EC 4.1.3.36)
   enzyme: 1,4-dihydroxy-2-naphthoyl-CoA synthase, encoded by PK01343.1
11. 1,4-dihydroxy-2-naphthoyl-CoA + H2O => H+ + 1,4-dihydroxy-2-naphthoate + coenzyme A (EC 3.1.2.28)
   enzyme: 1,4-dihydroxy-2-naphthoyl-CoA hydrolase, encoded by PK01326.1, PK15607.1, PK22863.1, PK00140.1, PK07338.1, PK22938.1, PK25375.1, PK19187.1
12. 1,4-dihydroxy-2-naphthoate + an oxidized electron carrier => 2-carboxy-1,4-naphthoquinone + a reduced two electron carrier
   no enzyme is linked to this step in the database
13. 2-carboxy-1,4-naphthoquinone + phytyl diphosphate + H+ => demethylphylloquinone + diphosphate + CO2 (EC 2.5.1.130)
   enzyme: 1,4-dihydroxy-2-naphthoate phytyltransferase, encoded by PK15949.1
14. demethylphylloquinone + NADPH + H+ => demethylphylloquinol + NADP+ (EC 1.6.5.12)
   enzyme: demethylphylloquinone dehydrogenase, encoded by PK07986.1, PK14570.1
15. S-adenosyl-L-methionine + demethylphylloquinol => phylloquinol + S-adenosyl-L-homocysteine + H+ (EC 2.1.1.329)
   enzyme: demethylphylloquinol methyltransferase, encoded by PK01145.1

Genes (24): PK16614.1, PK15935.1, PK04333.1, PK11447.1, PK10442.1, PK27681.1, PK19005.1, PK26066.1, PK09072.1, PK29420.1, PK03778.1, PK15607.1, PK22863.1, PK00140.1, PK19187.1, PK01343.1, PK01326.1, PK07338.1, PK22938.1, PK25375.1, PK15949.1, PK07986.1, PK14570.1, PK01145.1

The pathway described above is: superpathway of phylloquinol biosynthesis

Identifier: PWY-5863
Synonyms: superpathway of phylloquinone biosynthesis
Pathway class: Phylloquinol Biosynthesis
Sub-pathways: geranylgeranyl diphosphate biosynthesis; phytyl diphosphate biosynthesis; 2-carboxy-1,4-naphthoquinol biosynthesis; phylloquinol biosynthesis
Linked pathways: (2E,6E)-farnesyl diphosphate -> trans, trans-farnesyl diphosphate biosynthesis; chorismate -> chorismate biosynthesis I

Summary (from the reference record of this pathway):
General Background: Phylloquinone (vitamin K1, 2-methyl-3-phytyl-1,4-naphthoquinone) acts as the electron transfer cofactor A1 of photosystem I (PS I) in higher plants and cyanobacteria. In non-photosynthetic microbes the very similar compound a menaquinone plays an essential role in several anaerobic electron transport systems [PMID 8626063]. The chemical structure of menaquinone (vitamin K2) exhibits a partly unsaturated side chain consisting most often 7 prenyl units, whereas phylloquinone consists of a mostly saturated phytyl side chain of 4 units [PMID 15686525]. The biosynthesis of phylloquinone was studied in detail in the cyanobacterium Synechocystis sp. PCC 6803 and the genes encoding enzymes of this pathway were identified by comparison with genes encoding enzymes of the menaquinone biosynthetic pathway in Escherichia coli (see menaquinol-8 biosynthesis) [PMID 8626063]. With the isolation and functional confirmation of the homolog genes in Synechocystis encoding for MONOMER-13822, MONOMER-13896 [PMID 10722690], demethylphylloquinol methyltransferase [PMID 11772039], MONOMER-13897 and O-succinylbenzoate synthase, most of the enzymatic steps of the phylloquinone bisoynthesis have been determined and proven to be highly identical with those in the menaquinone biosynthesis. The biosynthesis of certain components of the multienzyme complex PS I (such as phylloquinone) in cyanobacteria and plants have been found to follow analogous routes, including corresponding enzymatic activities, reflecting the phylogenetic origin of PS I in photosynthetic microbes. About this Pathway: The enzymatic steps involved in the biosynthesis of phylloquinone in cyanobacteria and plants are almost identical to the biosynthetic route leading to the microbial complement menaquinone. The discernible step between phylloquinone and menaquinone biosynthesis is the prenylation of 1,4-dihydroxy-2-naphthoate (DHNA). The DHNA phytyltransferase catalyzes the attachment of a C-20 phytyl side chain leading to demethylphylloquinone [PMID 15686525], whereas microbial DHNA prenyltransferases attache a multiprenyl side chain, forming demethylmenaquinones. The length of the side chain varies among different species. It has been found that phylloquinone is not absolutely required for efficient electron transfer in PS I [PMID 10722690]. At least in Synechocystis sp. PCC 6803, benzoquinones such as plastoquinone-9, which usually act as secondary electron acceptors in PS II [PMID 11470786, 15681848], can efficiently replace phylloquinone in the A1-site of PS I as a one-electron cofactor. However, as shown in both Arabidopsis and Synechocystis sp. PCC 6803 mutants, the deficiency of phylloquinone causes distortions in the thylakoid structure of chloroplasts, decreases the content of PS I, and affects the functionality of PS II [PMID 15686525].
